Ribosome 50S subunit in Gottfriedia acidiceleris LH14

Genome GCF_023115465.1 (Bacilli); 32 of 33 orthologous groups present.

- RplA, Ribosomal protein L1 (COG0081): MY490_RS00655 (WP_056467376.1, 229 aa)
- RplB, Ribosomal protein L2 (COG0090): MY490_RS00725 (WP_248267600.1, 276 aa)
- RplC, Ribosomal protein L3 (COG0087): MY490_RS00710 (WP_056467410.1, 209 aa)
- RplD, Ribosomal protein L4 (COG0088): MY490_RS00715 (WP_248267599.1, 207 aa)
- RplE, Ribosomal protein L5 (COG0094): MY490_RS00770 (WP_248267601.1, 179 aa)
- RplF, Ribosomal protein L6P/L9E (COG0097): MY490_RS00785 (WP_088014601.1, 178 aa)
- RplI, Ribosomal protein L9 (COG0359): MY490_RS21930 (WP_114344961.1, 147 aa)
- RplJ, Ribosomal protein L10 (COG0244): MY490_RS00660 (WP_248267595.1, 166 aa)
- RplK, Ribosomal protein L11 (COG0080): MY490_RS00650 (WP_056467373.1, 141 aa)
- RplL, Ribosomal protein L7/L12 (COG0222): MY490_RS00665 (WP_069033604.1, 119 aa)
- RplM, Ribosomal protein L13 (COG0102): MY490_RS00870 (WP_088014592.1, 145 aa)
- RplN, Ribosomal protein L14 (COG0093): MY490_RS00760 (WP_088014602.1, 122 aa)
- RplO, Ribosomal protein L15 (COG0200): MY490_RS00805 (WP_056467467.1, 146 aa)
- RplP, Ribosomal protein L16/L10AE (COG0197): MY490_RS00745 (WP_069033611.1, 144 aa)
- RplQ, Ribosomal protein L17 (COG0203): MY490_RS00845 (WP_056467487.1, 120 aa)
- RplR, Ribosomal protein L18 (COG0256): MY490_RS00790 (WP_098848446.1, 120 aa)
- RplS, Ribosomal protein L19 (COG0335): MY490_RS14640 (WP_025569026.1, 114 aa)
- RplT, Ribosomal protein L20 (COG0292): MY490_RS04660 (WP_025568430.1, 118 aa)
- RplU, Ribosomal protein L21 (COG0261): MY490_RS05360 (WP_025672164.1, 102 aa)
- RplV, Ribosomal protein L22 (COG0091): MY490_RS00735 (WP_056467425.1, 113 aa)
- RplW, Ribosomal protein L23 (COG0089): MY490_RS00720 (WP_056467416.1, 96 aa)
- RplX, Ribosomal protein L24 (COG0198): MY490_RS00765 (WP_056467443.1, 103 aa)
- RpmA, Ribosomal protein L27 (COG0211): MY490_RS05370 (WP_025672162.1, 96 aa)
- RpmB, Ribosomal protein L28 (COG0227): MY490_RS14745 (WP_025568947.1, 62 aa)
- RpmC, Ribosomal protein L29 (COG0255): MY490_RS00750 (WP_056467434.1, 66 aa)
- RpmD, Ribosomal protein L30/L7E (COG1841): MY490_RS00800 (WP_088070790.1, 60 aa)
- RpmE, Ribosomal protein L31 (COG0254): MY490_RS21330 (WP_025671035.1, 81 aa)
- RpmF, Ribosomal protein L32 (COG0333): MY490_RS15220 (WP_025672195.1, 57 aa)
- RpmG, Ribosomal protein L33 (COG0267): MY490_RS00635 (WP_082459366.1, 48 aa), MY490_RS07510 (WP_056475024.1, 49 aa)
- RpmH, Ribosomal protein L34 (COG0230): MY490_RS22025 (WP_056467137.1, 44 aa)
- RpmI, Ribosomal protein L35 (COG0291): MY490_RS04655 (WP_025568429.1, 66 aa)
- RpmJ, Ribosomal protein L36 (COG0257): MY490_RS00825 (WP_000868344.1, 37 aa)
Not found in this genome: RplY (COG1825)
